Organism: Silicimonas algicola. Proteins placed by automatic annotation (unreviewed entries).

Sub-pathway: glycine from L-threonine
Step 2 of 2: glycine C-acetyltransferase (EC 2.3.1.29). Genes: kbl (C8D95_110120, A0A316G1Z1)
  glycine + acetyl-CoA = (2S)-2-amino-3-oxobutanoate + CoA [RHEA:20736]

Pathway: L-threonine degradation via oxydo-reductase pathway (amino-acid degradation) in Silicimonas algicola.
